Hydrogen sulfide biosynthesis in Methylomonas lenta

Class: Sulfur metabolism. Proteins placed by automatic annotation (unreviewed entries).

Sub-pathway: sulfite from sulfate
Step 1 of 3: sulfate adenylyltransferase (EC 2.7.7.4). Genes: cysN (A1359_09045, A0A177ND14), cysD (A1359_09055, A0A177NFI7)
  sulfate + ATP + H(+) = adenosine 5'-phosphosulfate + diphosphate [RHEA:18133]
Step 2 of 3: adenylyl-sulfate kinase (EC 2.7.1.25). Genes: cysC (A1359_17465, A0A177MW98)
  adenosine 5'-phosphosulfate + ATP = 3'-phosphoadenylyl sulfate + ADP + H(+) [RHEA:24152]
